16bestgem Ascophyllum nodosum MALE: (4Z,7Z,10Z,13Z,16Z)-docosa-4,7,10,13,16-pentaenoate biosynthesis II (4-desaturase)
Organism: Ascophyllum nodosum
3 reactions and 6 genes.

reaction | equation | compartment | EC | gene rule | PMID
RXN-16112 | (7Z,10Z,13Z,16Z)-3-oxodocosatetraenoyl-CoA + NADPH + H+ => (3R,7Z,10Z,13Z,16Z)-3-hydroxydocosatetraenoyl-CoA + NADP+ | cytosol | - | (A_nodosum_M_contig13_6_1) or (A_nodosum_M_contig30_68_2) | -
RXN-16113 | (3R,7Z,10Z,13Z,16Z)-3-hydroxydocosatetraenoyl-CoA => (2E,7Z,10Z,13Z,16Z)-docosapentaenoyl-CoA + H2O | cytosol | - | (A_nodosum_M_contig620_3_1) or (A_nodosum_M_contig180_38_1) | -
RXN-16114 | (2E,7Z,10Z,13Z,16Z)-docosapentaenoyl-CoA + NADPH + H+ => adrenoyl-CoA + NADP+ | cytosol | - | (A_nodosum_M_contig1765_12_7) or (A_nodosum_M_contig23_82_2) | -